Organism: Epilithonimonas xixisoli. Proteins placed by automatic annotation (unreviewed entries).

Sub-pathway: 2-hydroxy-3-oxobutyl phosphate from D-ribulose 5-phosphate
Step 1 of 1: 3,4-dihydroxy-2-butanone-4-phosphate synthase (EC 4.1.99.12). Genes: ribB (B0I22_2783, A0A4R8I3A5)
  D-ribulose 5-phosphate = (2S)-2-hydroxy-3-oxobutyl phosphate + formate + H(+) [RHEA:18457]

Sub-pathway: 5-amino-6-(D-ribitylamino)uracil from GTP
Step 1 of 4: GTP cyclohydrolase II (EC 3.5.4.25). Genes: ribA (B0I22_2768, A0A4R8I392)
  GTP + 4 H2O = 2,5-diamino-6-hydroxy-4-(5-phosphoribosylamino)-pyrimidine + formate + 2 phosphate + 3 H(+) [RHEA:23704]
Step 2 of 4: diaminohydroxyphosphoribosylaminopyrimidine deaminase (EC 3.5.4.26); 5-amino-6-(5-phosphoribosylamino)uracil reductase (EC 1.1.1.193). Genes: B0I22_0751 (A0A4R8IAC5)
  2,5-diamino-6-hydroxy-4-(5-phosphoribosylamino)-pyrimidine + H2O + H(+) = 5-amino-6-(5-phospho-D-ribosylamino)uracil + NH4(+) [RHEA:21868]
  5-amino-6-(5-phospho-D-ribitylamino)uracil + NADP(+) = 5-amino-6-(5-phospho-D-ribosylamino)uracil + NADPH + H(+) [RHEA:17845]

Sub-pathway: riboflavin from 2-hydroxy-3-oxobutyl phosphate and 5-amino-6-(D-ribitylamino)uracil
Step 1 of 2: 6,7-dimethyl-8-ribityllumazine synthase (EC 2.5.1.78). Genes: ribH (B0I22_1827, A0A4R8IFK5)
  (2S)-2-hydroxy-3-oxobutyl phosphate + 5-amino-6-(D-ribitylamino)uracil = 6,7-dimethyl-8-(1-D-ribityl)lumazine + phosphate + 2 H2O + H(+) [RHEA:26152]

Pathway: riboflavin biosynthesis (cofactor biosynthesis) in Epilithonimonas xixisoli.
